# Tyrosine metabolism - Richelia sinica
KEGG pathway rsin00350
Organism: Richelia sinica (Prokaryotes > Bacteria > Cyanobacteriota > Richelia)
Derived from the reference map by orthology, which does not show that the pathway is active here.
Only part of this genome's gene assignments is listed here.
Class: Metabolism > Amino acid metabolism

Reactions:
* L-Tyrosine <=> 3-(4-Hydroxyphenyl)pyruvate. L-Tyrosine + 2-Oxoglutarate <=> 3-(4-Hydroxyphenyl)pyruvate + L-Glutamate (R00734, EC 2.6.1.1, 2.6.1.9). Catalysed by aspartate aminotransferase: B6N60_01179; histidinol-phosphate aminotransferase: B6N60_00801, B6N60_03069.
* 3-(4-Hydroxyphenyl)pyruvate => Homogentisate. 3-(4-Hydroxyphenyl)pyruvate + Oxygen <=> Homogentisate + CO2 (R02521, EC 1.13.11.27). Catalysed by 4-hydroxyphenylpyruvate dioxygenase: B6N60_00282.
* Tyramine => 4-Hydroxyphenylacetaldehyde. Tyramine + H2O + Oxygen <=> 4-Hydroxyphenylacetaldehyde + Ammonia + Hydrogen peroxide (R02382, EC 1.4.3.21). Catalysed by primary-amine oxidase: B6N60_00490.
* Succinate semialdehyde => Succinate. Succinate semialdehyde + NAD+ + H2O <=> Succinate + NADH + H+ (R00713, EC 1.2.1.16). Catalysed by succinate-semialdehyde dehydrogenase / glutarate-semialdehyde dehydrogenase: B6N60_04014.
* Succinate semialdehyde => Succinate. Succinate semialdehyde + NADP+ + H2O <=> Succinate + NADPH + H+ (R00714, EC 1.2.1.16, 1.2.1.79). Catalysed by succinate-semialdehyde dehydrogenase / glutarate-semialdehyde dehydrogenase: B6N60_04014.
* Dopamine => 3,4-Dihydroxyphenylacetaldehyde. Dopamine + H2O + Oxygen <=> 3,4-Dihydroxyphenylacetaldehyde + Ammonia + Hydrogen peroxide (R04300, EC 1.4.3.21). Catalysed by primary-amine oxidase: B6N60_00490.
* 3,4-Dihydroxyphenylethyleneglycol <=> 3,4-Dihydroxymandelaldehyde. 3,4-Dihydroxyphenylethyleneglycol + NAD+ <=> 3,4-Dihydroxymandelaldehyde + NADH + H+ (R04880, EC 1.1.1.1). Catalysed by S-(hydroxymethyl)glutathione dehydrogenase / alcohol dehydrogenase: B6N60_00948.
